AGORA2 Selenomonas ruminantium AC2024: Folate metabolism
Organism: Selenomonas ruminantium AC2024
22 reactions and 14 genes.

1. 4-amino-4-deoxychorismate synthase (ADCS), EC 2.6.1.85
   chorismate + L-glutamine => 4-amino-4-deoxychorismate + L-glutamate  (cytosol)
   Genes: g.242786.CDS.1557
   MetaNetX MNXR30623

2. dihydrofolate synthase (DHFS), EC 6.3.2.12
   ATP + Dihydropteroate + L-glutamate => ADP + 7,8-Dihydrofolate + H+ + phosphate  (cytosol)
   Genes: g.242786.CDS.1955 and g.242786.CDS.1955
   MetaNetX MNXR32670

3. Folylpolyglutamate Synthetase (10Fthf) (FPGS7), EC 6.3.2.17
   10-Formyltetrahydrofolate + ATP + 4 L-glutamate => 10-formyltetrahydrofolate-[Glu](5) + ADP + 3 H2O + H+ + phosphate  (cytosol)
   Genes: g.242786.CDS.1955 and g.242786.CDS.1955
   MetaNetX MNXR81305

4. TetrahydrofolateL-glutamate gamma-ligase (ADP-forming) (FPGS_tm), EC 6.3.2.17
   ATP + L-glutamate + 5,6,7,8-Tetrahydrofolate => ADP + H+ + phosphate + Tetrahydrofolyl-[Glu](2)  (cytosol)
   Genes: g.242786.CDS.1955 and g.242786.CDS.1955
   MetaNetX MNXR82872

5. Glutamate formiminotransferase (EC 2.1.2.5) @ Glutamate formyltransferase (GLUFORT)
   5-Formiminotetrahydrofolate + L-glutamate <=> N-Formimidoyl-L-glutamate + H+ + 5,6,7,8-Tetrahydrofolate  (cytosol)
   Genes: g.242786.CDS.1274
   MetaNetX MNXR32839

6. Formate-Tetrahydrofolate Ligase (FTHFL), EC 6.3.2.17
   ATP + Formate + 5,6,7,8-Tetrahydrofolate => 10-Formyltetrahydrofolate + ADP + phosphate  (cytosol)
   Genes: g.242786.CDS.2530
   MetaNetX MNXR2319

7. Methenyltetrahydrofolate Cyclohydrolase (MTHFC), EC 3.5.4.9
   H2O + 5,10-Methenyltetrahydrofolate <=> 10-Formyltetrahydrofolate + H+  (cytosol)
   Genes: g.242786.CDS.2530 or (g.242786.CDS.2268 and g.242786.CDS.2268)
   Rhea 23703; KEGG R01655; MetaNetX MNXR101748

8. Glycine Cleavage System (GLYCL), EC 2.1.2.10
   Glycine + NAD+ + 5,6,7,8-Tetrahydrofolate => CO2 + 5,10-Methylenetetrahydrofolate + NADH + Ammonium  (cytosol)
   Genes: g.242786.CDS.1840
   MetaNetX MNXR83036

9. Methylenetetrahydrofolate Dehydrogenase (NADP) (MTHFD), EC 1.5.1.5
   5,10-Methylenetetrahydrofolate + NADP+ <=> 5,10-Methenyltetrahydrofolate + NADPH  (cytosol)
   Genes: g.242786.CDS.2268 and g.242786.CDS.2268
   Rhea 22815; KEGG R01220; MetaNetX MNXR101749

10. aminomethyltransferase (FOMETR)
   5-formyltetrahydrofolate(2-) + H+ <=> H2O + 5,10-Methenyltetrahydrofolate  (cytosol)
   Genes: g.242786.CDS.1840
   MetaNetX MNXR2272

11. 5-Methyltetrahydrofolate:NAD+ Oxidoreductase / Ec:1.5.1.20 (r0792)
   5-Methyltetrahydrofolate + NAD+ <=> 2 H+ + 5,10-Methylenetetrahydrofolate + NADH  (cytosol)
   MetaNetX MNXR3644

12. Meso-diaminopimelate D-dehydrogenase (DAPMDH), EC 1.4.1.16
   meso-2,6-Diaminoheptanedioate + H2O + NADP+ <=> H+ + L-2-Amino-6-oxopimelate + NADPH + Ammonium  (cytosol)
   Genes: g.242786.CDS.342
   MetaNetX MNXR93769

13. dihydroneopterin aldolase (DHNPA), EC 4.1.2.25
   Dihydroneopterin => 2-Amino-4-hydroxy-6-hydroxymethyl-7,8-dihydropteridine + glycolaldehyde  (cytosol)
   Genes: g.242786.CDS.1994 or g.242786.CDS.825
   MetaNetX MNXR1567

14. dihydropteroate synthase (DHPS), EC 2.5.1.15
   2-Amino-4-hydroxy-6-hydroxymethyl-7,8-dihydropteridine + 4-Aminobenzoate => Dihydropteroate + H2O  (cytosol)
   Genes: g.242786.CDS.516
   MetaNetX MNXR1587

15. 2-amino-4-hydroxy-6-hydroxymethyldihydropteridine diphosphokinase (HPPK), EC 2.7.6.3
   2-Amino-4-hydroxy-6-hydroxymethyl-7,8-dihydropteridine + ATP => 2-Amino-4-hydroxy-6-hydroxymethyl-7,8-dihydropteridine diphosphate + AMP + H+  (cytosol)
   Genes: g.242786.CDS.433
   MetaNetX MNXR55638

16. dihydropteroate synthase (FOLD3), EC 2.5.1.15
   2-Amino-4-hydroxy-6-hydroxymethyl-7,8-dihydropteridine diphosphate + 4-Aminobenzoate => Dihydropteroate + Diphosphate  (cytosol)
   Genes: g.242786.CDS.516
   MetaNetX MNXR69004

17. tetrahydrofolate NADP oxidoreductase, reversed (FOLRrev), EC 1.5.1.3
   Folate + H+ + 2 NADPH => 2 NADP+ + 5,6,7,8-Tetrahydrofolate  (cytosol)
   MetaNetX MNXR14707

18. 5-Formethyltetrahydrofolate Cyclo-Ligase (FTHFCL), EC 6.3.3.2
   5-formyltetrahydrofolate(2-) + ATP => ADP + 5,10-Methenyltetrahydrofolate + phosphate  (cytosol)
   Genes: g.242786.CDS.2327
   Rhea 10491; KEGG R02301; MetaNetX MNXR99668

19. GTP 7, 8-8, 9-Dihydrolase (r0120), EC 3.5.4.16
   GTP + H2O => Formamidopyrimidine nucleoside triphosphate  (cytosol)
   Genes: g.242786.CDS.655 or g.242786.CDS.970
   MetaNetX MNXR2834

20. Formamidopyrimidine Nucleoside Triphosphate 7, 8-8, 9-Dihydrolase (r0775), EC 3.5.4.16
   Formamidopyrimidine nucleoside triphosphate + H2O => 2,5-Diaminopyrimidine nucleoside triphosphate + Formate + H+  (cytosol)
   Genes: g.242786.CDS.655 or g.242786.CDS.970
   MetaNetX MNXR85297

21. GTP 7, 8-8, 9-Dihydrolase (r0777), EC 3.5.4.16
   2,5-Diaminopyrimidine nucleoside triphosphate => 2,5-Diamino-6-(5-triphosphoryl-3,4-trihydroxy-2-oxopentyl)- amino-4-oxopyrimidine  (cytosol)
   Genes: g.242786.CDS.655 or g.242786.CDS.970
   MetaNetX MNXR74388

22. 2-Amino-4-Hydroxy-6- (Erythro-1, 2, 3-Trihydroxypropyl) Dihydropteridine Triphosphate 7, 8-8, 9-Dihydrolase (r0708), EC 3.5.4.16
   7,8-dihydroneopterin 3-triphosphate(4-) + H2O => 2,5-Diamino-6-(5-triphosphoryl-3,4-trihydroxy-2-oxopentyl)- amino-4-oxopyrimidine  (cytosol)
   Genes: g.242786.CDS.655 or g.242786.CDS.970
   MetaNetX MNXR74304

Genes: g.242786.CDS.1557, g.242786.CDS.342, g.242786.CDS.1955, g.242786.CDS.1994, g.242786.CDS.825, g.242786.CDS.516, g.242786.CDS.1840, g.242786.CDS.2327, g.242786.CDS.2530, g.242786.CDS.1274, g.242786.CDS.433, g.242786.CDS.2268, g.242786.CDS.655, g.242786.CDS.970